Organism: Lunatimonas lonarensis. Proteins placed by automatic annotation (unreviewed entries).

Member: N-acetylmuramic acid 6-phosphate etherase (EC 4.2.1.126). Genes: murQ (ADIS_1752, R7ZUX5)
  N-acetyl-D-muramate 6-phosphate + H2O = N-acetyl-D-glucosamine 6-phosphate + (R)-lactate [RHEA:26410]

Pathway: N-acetylmuramate degradation (amino-sugar metabolism) in Lunatimonas lonarensis.
